# D-Amino acid metabolism - Gryllotalpicola protaetiae
KEGG pathway gry00470
Organism: Gryllotalpicola protaetiae (Prokaryotes > Bacteria > Actinomycetota > Gryllotalpicola)
Projected from a reference pathway through KEGG orthologs, so not all of it need apply to this organism.
Only part of this genome's gene assignments is listed here.
Class: Metabolism > Metabolism of other amino acids

## Reactions
L-Alanine <=> D-Alanine (R00401, EC 5.1.1.1). Catalysed by alanine racemase: alr (D7I44_05040), D7I44_16800.
D-Glutamine => D-Glutamate. D-Glutamine + H2O <=> D-Glutamate + Ammonia (R01579, EC 3.5.1.2). Catalysed by phosphoribosylformylglycinamidine synthase subunit PurQ / glutaminase: purQ (D7I44_06655).
D-Glutamate => UDP-N-acetylmuramoyl-L-alanyl-D-glutamate. ATP + UDP-N-acetylmuramoyl-L-alanine + D-Glutamate <=> ADP + Orthophosphate + UDP-N-acetylmuramoyl-L-alanyl-D-glutamate (R02783, EC 6.3.2.9). Catalysed by UDP-N-acetylmuramoylalanine--D-glutamate ligase: D7I44_15280.
meso-2,6-Diaminoheptanedioate => L-Lysine. meso-2,6-Diaminoheptanedioate <=> L-Lysine + CO2 (R00451, EC 4.1.1.20). Catalysed by diaminopimelate decarboxylase: lysA (D7I44_13295).
